Histidine biosynthesis in Xylophilus rhododendri KACC 21265

Genome GCF_009906855.1 (Betaproteobacteria); 10 of 11 orthologous groups present.

- PrsA, Phosphoribosylpyrophosphate synthetase (COG0462; EC 2.7.6.1): GT347_RS16495 (WP_160553250.1, 323 aa)
  D-ribose 5-phosphate + ATP = 5-phospho-alpha-D-ribose 1-diphosphate + AMP + H(+)
- HisG, ATP phosphoribosyltransferase (COG0040; EC 2.4.2.17): GT347_RS09465 (WP_160551715.1, 218 aa)
  1-(5-phospho-beta-D-ribosyl)-ATP + diphosphate = 5-phospho-alpha-D-ribose 1-diphosphate + ATP
- HisI2, Phosphoribosyl-ATP pyrophosphohydrolase (COG0140; EC 3.6.1.31): GT347_RS09420 (WP_160551706.1, 131 aa)
  1-(5-phospho-beta-D-ribosyl)-ATP + H2O = 1-(5-phospho-beta-D-ribosyl)-5'-AMP + diphosphate + H(+)
- HisI1, Phosphoribosyl-AMP cyclohydrolase (COG0139; EC 3.5.4.19): GT347_RS09425 (WP_160551707.1, 129 aa)
  1-(5-phospho-beta-D-ribosyl)-5'-AMP + H2O = 1-(5-phospho-beta-D-ribosyl)-5-[(5-phospho-beta-D-ribosylamino)methylideneamino]imidazole-4-carboxamide
- HisA, Phosphoribosylformimino-5-aminoimidazole carboxamide ribonucleotide (ProFAR) isomerase (COG0106; EC 5.3.1.16): GT347_RS09440 (WP_160551710.1, 246 aa)
  1-(5-phospho-beta-D-ribosyl)-5-[(5-phospho-beta-D-ribosylamino)methylideneamino]imidazole-4-carboxamide = 5-[(5-phospho-1-deoxy-D-ribulos-1-ylimino)methylamino]-1-(5-phospho-beta-D-ribosyl)imidazole-4-carboxamide
- HisF, Imidazole glycerol-phosphate, synthase subunit (COG0107; EC 4.3.2.10): GT347_RS09430 (WP_160551708.1, 259 aa)
  5-[(5-phospho-1-deoxy-D-ribulos-1-ylimino)methylamino]-1-(5-phospho-beta-D-ribosyl)imidazole-4-carboxamide + L-glutamine = D-erythro-1-(imidazol-4-yl)glycerol 3-phosphate + 5-amino-1-(5-phospho-beta-D-ribosyl)imidazole-4-carboxamide + L-glutamate + H(+)
- HisH, Imidazole glycerol-phosphate synthase, glutamine amidotransferase subunit (COG0118; EC 4.3.2.10): GT347_RS09445 (WP_160551711.1, 222 aa)
  5-[(5-phospho-1-deoxy-D-ribulos-1-ylimino)methylamino]-1-(5-phospho-beta-D-ribosyl)imidazole-4-carboxamide + L-glutamine = D-erythro-1-(imidazol-4-yl)glycerol 3-phosphate + 5-amino-1-(5-phospho-beta-D-ribosyl)imidazole-4-carboxamide + L-glutamate + H(+)
- HisB2, Imidazole glycerol-phosphate dehydratase (COG0131; EC 4.2.1.19): GT347_RS09450 (WP_160551712.1, 206 aa)
  D-erythro-1-(imidazol-4-yl)glycerol 3-phosphate = 3-(imidazol-4-yl)-2-oxopropyl phosphate + H2O
- HisB1/GmhB, Histidinol phosphatase, HAD superfamily (COG0241; EC 3.1.3.15): GT347_RS15615 (WP_160553060.1, 195 aa)
  L-histidinol phosphate + H2O = L-histidinol + phosphate
- HisD, Histidinol dehydrogenase (COG0141; EC 1.1.1.23): GT347_RS09460 (WP_160551714.1, 439 aa), GT347_RS15510 (WP_160553039.1, 438 aa)
  L-histidinol + 2 NAD(+) + H2O = L-histidine + 2 NADH + 3 H(+)
Not found in this genome: HIS2 (COG1387)
